Organism: Triticum aestivum
Source: MapMan bin assignment (PLAZA 5.0)

Genes assigned to this bin (3):
- LOC123181134 (pseudouridine kinase)
- LOC123046549 (pseudouridine kinase)
- LOC123122061 (pseudouridine kinase)

MapMan bin: Nucleotide metabolism > pyrimidines > catabolism > pseudouridine catabolic pathway > pseudouridine kinase (PUKI)
Identifier: 6.2.4.7.1
Parent bin: Nucleotide metabolism > pyrimidines > catabolism > pseudouridine catabolic pathway
